Nicotinate and nicotinamide metabolism - Pseudomyxococcus hansupus
KEGG pathway mym00760
Organism: Pseudomyxococcus hansupus (Prokaryotes > Bacteria > Myxococcota > Pseudomyxococcus)
The steps and any description are KEGG's general ones. This genome's genes are matched to them by orthology.
Class: Metabolism > Metabolism of cofactors and vitamins

NAD biosynthesis, aspartate => quinolinate => NAD (module M00115, complete in this genome)
1) L-Aspartate => Iminoaspartate. L-Aspartate + Oxygen <=> Iminoaspartate + Hydrogen peroxide (R00481, EC 1.4.3.16). Catalysed by L-aspartate oxidase: A176_002270.
2) Iminoaspartate => Quinolinate. Quinolinate + 2 H2O + Orthophosphate <=> Iminoaspartate + Glycerone phosphate (R04292, EC 2.5.1.72). Catalysed by quinolinate synthase: A176_004436.
3) Quinolinate => Nicotinate D-ribonucleotide. Nicotinate D-ribonucleotide + Diphosphate + CO2 <=> Quinolinate + 5-Phospho-alpha-D-ribose 1-diphosphate (R03348, EC 2.4.2.19). Catalysed by nicotinate-nucleotide pyrophosphorylase (carboxylating): A176_002438.
4) Nicotinate D-ribonucleotide <=> Deamino-NAD+. ATP + Nicotinate D-ribonucleotide <=> Diphosphate + Deamino-NAD+ (R03005, EC 2.7.7.18). Catalysed by nicotinate-nucleotide adenylyltransferase: A176_002723.
5) Deamino-NAD+ => NAD+. ATP + Deamino-NAD+ + L-Glutamine + H2O <=> AMP + Diphosphate + NAD+ + L-Glutamate (R00257, EC 6.3.5.1). Catalysed by NAD+ synthase (glutamine-hydrolysing): A176_007707.

Further reactions
- Nicotinate => 6-Hydroxynicotinate. Nicotinate + H2O + 2 Ferricytochrome <=> 6-Hydroxynicotinate + 2 Ferrocytochrome + 2 H+ (R09473, EC 1.17.2.1). Catalysed by nicotinate dehydrogenase subunit A: A176_000840; nicotinate dehydrogenase subunit B: A176_000839.
- Succinate semialdehyde => Succinate. Succinate semialdehyde + NAD+ + H2O <=> Succinate + NADH + H+ (R00713, EC 1.2.1.16). Catalysed by succinate-semialdehyde dehydrogenase / glutarate-semialdehyde dehydrogenase: A176_006407.
- Succinate semialdehyde => Succinate. Succinate semialdehyde + NADP+ + H2O <=> Succinate + NADPH + H+ (R00714, EC 1.2.1.16, 1.2.1.79). Catalysed by succinate-semialdehyde dehydrogenase / glutarate-semialdehyde dehydrogenase: A176_006407.
- Nicotinate D-ribonucleotide <=> Nicotinate. Nicotinate D-ribonucleotide + Diphosphate + ADP + Orthophosphate <=> Nicotinate + 5-Phospho-alpha-D-ribose 1-diphosphate + ATP + H2O + H+ (R01724, EC 6.3.4.21). Catalysed by nicotinate phosphoribosyltransferase: A176_007369, A176_001366.
- Nicotinate D-ribonucleotide => Nicotinate D-ribonucleoside. Nicotinate D-ribonucleotide + H2O <=> Nicotinate D-ribonucleoside + Orthophosphate (R03346, EC 3.1.3.5). Catalysed by 5'-nucleotidase: A176_005151, A176_001550, A176_001586; 5'/3'-nucleotidase: A176_002446; 5'-nucleotidase / UDP-sugar diphosphatase: A176_004820, A176_002538, A176_004373, A176_004571, A176_001587.
- Nicotinate D-ribonucleoside <=> Nicotinate. Nicotinate D-ribonucleoside + Orthophosphate <=> Nicotinate + alpha-D-Ribose 1-phosphate + H+ (R02295, EC 2.4.2.1). Catalysed by purine-nucleoside phosphorylase: A176_004744.
- Deamino-NAD+ => Nicotinate D-ribonucleotide. Deamino-NAD+ + H2O <=> AMP + Nicotinate D-ribonucleotide (R03004, EC 3.6.1.22, 3.6.1.9). Catalysed by NAD+ diphosphatase: A176_006515; nucleoside triphosphate diphosphatase: A176_002151.
- NAD+ => Nicotinamide D-ribonucleotide. NAD+ + H2O <=> AMP + Nicotinamide D-ribonucleotide (R00103, EC 3.6.1.22, 3.6.1.9). Catalysed by NAD+ diphosphatase: A176_006515; nucleoside triphosphate diphosphatase: A176_002151.
- Nicotinamide D-ribonucleotide <=> NAD+. ATP + Nicotinamide D-ribonucleotide <=> Diphosphate + NAD+ (R00137, EC 2.7.7.18). Catalysed by nicotinate-nucleotide adenylyltransferase: A176_002723.
- NAD+ => NADP+. ATP + NAD+ <=> ADP + NADP+ (R00104, EC 2.7.1.23). Catalysed by NAD+ kinase: A176_001548.
- NAD+ <=> NADP+. NADPH + NAD+ <=> NADP+ + NADH (R00112, EC 1.6.1.1). Catalysed by NAD(P) transhydrogenase: A176_004629.
- NAD+ => Nicotinamide. NAD+ + Histone N6-acetyl-L-lysine + H2O <=> Nicotinamide + Histone-L-lysine + O-Acetyl-ADP-ribose + H+ (R10633, EC 2.3.1.286). Catalysed by NAD-dependent protein deacetylase/lipoamidase sirtuin 4: A176_004716; NAD-dependent protein deacetylase/lipoamidase: A176_003610.
- NAD+ => Nicotinamide. NAD+ + Protein N6-acetyl-L-lysine + H2O <=> Nicotinamide + Protein lysine + O-Acetyl-ADP-ribose + H+ (R10634, EC 2.3.1.286). Catalysed by NAD-dependent protein deacetylase/lipoamidase sirtuin 4: A176_004716; NAD-dependent protein deacetylase/lipoamidase: A176_003610.
- Nicotinamide D-ribonucleotide => Nicotinate D-ribonucleotide. Nicotinamide D-ribonucleotide + H2O <=> Nicotinate D-ribonucleotide + Ammonia (R02322, EC 3.5.1.42). Catalysed by nicotinamide-nucleotide amidase: A176_007396.
- Nicotinamide D-ribonucleotide => Nicotinamide-beta-riboside. Nicotinamide D-ribonucleotide + H2O <=> Nicotinamide-beta-riboside + Orthophosphate (R02323, EC 3.1.3.5). Catalysed by 5'-nucleotidase: A176_005151, A176_001550, A176_001586; 5'/3'-nucleotidase: A176_002446; 5'-nucleotidase / UDP-sugar diphosphatase: A176_004820, A176_002538, A176_004373, A176_004571, A176_001587.
- Nicotinamide-beta-riboside <=> Nicotinamide. Nicotinamide-beta-riboside + Orthophosphate <=> Nicotinamide + alpha-D-Ribose 1-phosphate (R02294, EC 2.4.2.1). Catalysed by purine-nucleoside phosphorylase: A176_004744.

Compounds on the reference map, across all species
NAD+; NADP+; Pyruvate; Succinate; L-Aspartate; Glycerone phosphate; Fumarate; Nicotinamide; Propanoate; Succinate semialdehyde; Nicotinate; 4-Aminobutanoate; Nicotinamide D-ribonucleotide; Nicotine; Deamino-NAD+; 2,3-Dimethylmaleate; 6-Hydroxynicotinate; (S)-6-Hydroxynicotine; 2,5-Dihydroxypyridine; Nicotinate D-ribonucleotide; 6-Hydroxypseudooxynicotine; Maleic acid; Maleamate; Methylitaconate; 1-Methylnicotinamide; 2-Methyleneglutarate; (R)-6-Hydroxynicotine; 2,6-Dihydroxypyridine; Nicotinamide-beta-riboside; 2,3,6-Trihydroxypyridine; (2R,3S)-2,3-Dimethylmalate; Quinolinate; 6-Oxo-1,4,5,6-tetrahydronicotinate; Nicotinurate; Iminoaspartate; Nicotinate D-ribonucleoside; N1-Methyl-2-pyridone-5-carboxamide; N1-Methyl-4-pyridone-5-carboxamide; 1-Methylpyrrolinium; 2,6-Dihydroxynicotinate; 2,6-Dihydroxypseudooxynicotine; 4-Methylaminobutyrate; 2,6-Dihydroxy-N-methylmyosmine; Blue pigment; 2-Formylglutarate; (R)-Nicotine; (S)-2-(Hydroxymethyl)glutarate; N-Formylmaleamic acid; 4-Oxo-1-(3-pyridyl)-1-butanone; 3-Succinoylpyridine; 6-Hydroxy-3-succinoylpyridine; Pseudooxynicotine; 3,3'-Bipyridine-2,2',5,5',6,6'-hexol; 5-(N-Methyl-4,5-dihydro-1H-pyrrol-2-yl)pyridin-2-ol; N-Methylmyosmine

Modules complete in this genome
- NAD biosynthesis, aspartate => quinolinate => NAD (M00115)

Related pathways
- Citrate cycle (TCA cycle); Alanine, aspartate and glutamate metabolism; Tryptophan metabolism; Pyruvate metabolism; C5-Branched dibasic acid metabolism
